Organism: Arabidopsis thaliana
Source: MapMan bin assignment (MapMan store resource 532)

Arginine (7):
ARGAH1 ARGAH2 CYN URE URED UREF UREG

Gamma-aminobutyrate (4):
- GLYR2 (glyoxylate reductase 2)
- ALDH5F1 (aldehyde dehydrogenase 5F1)
- POP2 (Pyridoxal phosphate (PLP)-dependent transferases superfamily protein)
- GLYR1 (glyoxylate reductase 1)

Proline (3):
ERD5 ALDH12A1 AT5G38710

Lysine (6):
- ALDH7B4 (aldehyde dehydrogenase 7B4)
- AT1G07040 (plant/protein)
- AT1G27020 (plant/protein)
- AT1G27030 (uncharacterized protein)
- AT4G33150 (lysine-ketoglutarate reductase/saccharopine dehydrogenase bifunctional enzyme)
- D2HGDH (FAD-linked oxidases family protein)

Threonine (3):
OMR1, THA1, THA2

Cysteine (5):
GLY3 MST1 RDH2 AT5G26600 LCD

Branched-chain acids (26):
DIN4, AT1G21400, BCAT3, BCE2, AT5G09300, ALDH6B2, BCAT7, AT4G16800, mtLPD1, MCCA, AT4G20930, AT2G30650, BCAT4, ETFQO, mtLPD2, ETFBETA, AT2G30660, BCDH BETA1, IVD, ETFALPHA, AT1G50110, BCAT-2, AT2G26800, MCCB, CHY1,
BCAT-1

Aromatic acids (15):
CORI3, AT4G28410, TAT7, TAT3, AAS, HGO, AT4G23590, AT4G28420, GSTZ1, AT5G36160, AT1G80360, TYRDC, AT1G12050, GSTZ2, SUR1

Methionine (1):
MGL

MapMan bin: Amino acid metabolism > amino acid degradation
Identifier: 4.6
Parent bin: Amino acid metabolism
Child terms with annotated genes: Amino acid metabolism > amino acid degradation > arginine (7); Amino acid metabolism > amino acid degradation > gamma-aminobutyrate (GABA) (4); Amino acid metabolism > amino acid degradation > proline (3); Amino acid metabolism > amino acid degradation > lysine (6); Amino acid metabolism > amino acid degradation > threonine (3); Amino acid metabolism > amino acid degradation > cysteine (5); Amino acid metabolism > amino acid degradation > branched-chain amino acids (26); Amino acid metabolism > amino acid degradation > aromatic amino acids (15); Amino acid metabolism > amino acid degradation > methionine (1)
